Strigolactone signaling

Organism: Oryza barthii
Source: Plant Reactome R-OBA-5654828; GO: response to strigolactone (GO:1902347)

Inferred computationally, by protein orthology, from the curated rice pathway; names of forms and residue numbers follow that pathway's proteins.

Part of: Hormone signaling, transport, and metabolism; Shoot gravitropism: development, growth, and architecture of shoot in response to gravity
Child pathways:
- Strigolactone biosynthesis

Steps (the source gives no order; links and order are inferred where one step's product is used by another):

1. DWARF3 (D3) [nucleoplasm]->D53/D3 complex [nucleoplasm]
Inputs: OBART06G03580 + OBART11G00260
Outputs: D53/D3 complex
Location: nucleoplasm
Where:
  D53/D3 complex = complex of OBART06G03580, OBART11G00260
Follows, from another pathway: Expression of DWARF3 (in Strigolactone-mediated axillary bud dormancy and suppression of tillering)
Next: step 2

2. Formation of D53 repressor complex
Inputs: D53/D3 complex + TPL/TPR
Outputs: D3/D53/TPR:TPL complex
Location: nucleoplasm
Where:
  TPL/TPR = any of OBART01G09690, OBART08G03790, OBART03G10970
  D3/D53/TPR:TPL complex = complex of TPL/TPR, D53/D3 complex

3. Strigolactone (SL) binds to its receptor D14
Inputs: OBART03G07370 + strigolactone
Outputs: Strigolactone D14 complex
Location: nucleoplasm
Where:
  Strigolactone D14 complex = complex of strigolactone, OBART03G07370

4. proteosome mediated degradation of D53
Inputs: D53/Ubiquitination complex
Outputs: proteosome mediated degraded D53
Location: nucleoplasm
Where:
  D53/Ubiquitination complex = complex of OBART06G03580, OBART11G00260, Ubiquitination complex, Ghost homologue of E2

5. Transcription of IPA1
Outputs: OBART08G20010
Location: nucleoplasm
Inhibited by: OBART11G00260

Members (sub-pathways included) (13): OBART01G09690, OBART01G19820, OBART01G27810, OBART01G30620, OBART02G09090, OBART03G07370, OBART03G10970, OBART04G20850, OBART06G03580, OBART08G03790, OBART08G20010, OBART11G00260, OBART11G18330